Organism: Marchantia polymorpha
Source: MapMan bin assignment (MapMan store resource 538)

Genes assigned to this bin (1):
- mapoly0032s0020

MapMan bin: Protein biosynthesis > organelle machinery > mitochondrial ribosome biogenesis > small ribosomal subunit proteome > component mS86
Identifier: 17.6.1.3.35
Parent bin: Protein biosynthesis > organelle machinery > mitochondrial ribosome biogenesis > small ribosomal subunit proteome
